EMBL GEMs Saccharospirillum impatiens DSM 12546: Inorganic Ion Transport and Metabolism
Organism: Saccharospirillum impatiens DSM 12546
30 reactions and 23 genes.
The model file names no subsystems; reactions are grouped by the subsystem or pathway that their identifiers have in BiGG, VMH, KEGG or MetaCyc, so a group may be only a fragment of its pathway.

1. Calcium / sodium antiporter (1:1)
   Calcium [cytosol] + Sodium [periplasm] ⇌ Sodium [cytosol] + Calcium [periplasm]
   Genes: WP_028670918.1

2. Chloride transport out via proton antiport (2:1) (periplasm)
   H+ [cytosol] + 2 Chloride [periplasm] → 2 Chloride [cytosol] + H+ [periplasm]
   Genes: WP_051208120.1

3. Cuprous Oxidase (Cu+1), EC 1.16.3
   4 Cu+ + 4 H+ + O2 → 4 Cu2+ + 2 H2O  (periplasm)
   Genes: WP_028671975.1

4. Copper transport in via permease (no H+)
   Cu2+ [periplasm] → Cu2+ [cytosol]

5. Enterochelin Esterase, EC 3.1.1
   Enterochelin + 3 H2O → 3 2,3-dihydroxybenzoylserine + 3 H+  (cytosol)

6. FMNH2-dependent monooxygenase (methanesulfonate), EC 1.14.14.5
   Reduced FMN + Methanesulfonate + O2 → Formaldehyde + FMN + H+ + H2O + Sulfite  (cytosol)

7. FMNH2-dependent monooxygenase (butanesulfonate), EC 1.14.14.5
   Butanesulfonate + Reduced FMN + O2 → Butanal + FMN + H+ + H2O + Sulfite  (cytosol)

8. Iron (II) transport via ABC system (periplasm)
   ATP [cytosol] + H2O [cytosol] + Fe2+ [periplasm] → ADP [cytosol] + Fe2+ [cytosol] + H+ [cytosol] + Phosphate [cytosol]
   Genes: WP_028669517.1

9. Ferroxidase, EC 1.16.3.1
   4 Fe2+ + 4 H+ + O2 → 4 Fe3+ + 2 H2O  (periplasm)
   Genes: WP_028671975.1

10. Iron (III) transport via ABC system (periplasm to cytoplasm), EC 3.6.3.30
   ATP [cytosol] + H2O [cytosol] + Fe3+ [periplasm] → ADP [cytosol] + Fe3+ [cytosol] + H+ [cytosol] + Phosphate [cytosol]
   Genes: WP_028669182.1 and WP_028670837.1 and WP_051207746.1

11. Magnesium (+2) transport in via diffusion
   Magnesium [periplasm] → Magnesium [cytosol]
   Genes: WP_028670917.1

12. Magnesium (Mg+2) ABC transporter (ubtake, periplasm), EC 3.6.3.2
   ATP [cytosol] + H2O [cytosol] + Magnesium [periplasm] → ADP [cytosol] + H+ [cytosol] + Magnesium [cytosol] + Phosphate [cytosol]
   Genes: WP_084649355.1

13. Manganese (Mn+2) transport out via proton antiport (periplasm)
   Mn2+ [cytosol] + H+ [periplasm] → H+ [cytosol] + Mn2+ [periplasm]
   Genes: WP_028670613.1

14. Molybdate transport via ABC system (periplasm), EC 3.6.3.29
   ATP [cytosol] + H2O [cytosol] + Molybdate [periplasm] → ADP [cytosol] + H+ [cytosol] + Molybdate [cytosol] + Phosphate [cytosol]

15. Sodium proton antiporter (H:NA is 1.5) (periplasm)
   2 Sodium [cytosol] + 3 H+ [periplasm] → 3 H+ [cytosol] + 2 Sodium [periplasm]
   Genes: WP_028670001.1

16. Sodium transport out via proton antiport (cytoplasm to periplasm)
   Sodium [cytosol] + H+ [periplasm] → H+ [cytosol] + Sodium [periplasm]
   Genes: WP_028669915.1 or WP_028671680.1 or WP_051207754.1 or WP_051207859.1

17. Ammonia reversible transport (periplasm)
   Ammonium [periplasm] ⇌ Ammonium [cytosol]
   Genes: none (spontaneous)

18. O2 transport via diffusion (periplasm)
   O2 [periplasm] ⇌ O2 [cytosol]
   Genes: none (spontaneous)

19. Salmochelin S4 Fe III transport via ABC system periplasm
   ATP [cytosol] + H2O [cytosol] + Salmochelin-S4-Fe-III [periplasm] → ADP [cytosol] + H+ [cytosol] + Phosphate [cytosol] + Salmochelin-S4-Fe-III [cytosol]

20. Salmochelin S4 Fe III reduction Fe III unloading
   Reduced riboflavin + 2 Salmochelin-S4-Fe-III → 2 Fe2+ + 2 H+ + Riboflavin + 2 Salmochelin-S4  (cytosol)

21. Salmochelin S4 transport secretion periplasm
   H+ [periplasm] + Salmochelin-S4 [periplasm] → H+ [cytosol] + Salmochelin-S4 [extracellular space]

22. Sulfate transport in via proton symport (periplasm to cytoplasm)
   H+ [periplasm] + Sulfate [periplasm] → H+ [cytosol] + Sulfate [cytosol]
   Genes: WP_028671013.1

23. Cobalt (Co+2) transport out via proton antiport (periplasm)
   Co2+ [cytosol] + H+ [periplasm] → H+ [cytosol] + Co2+ [periplasm]
   Genes: WP_028670613.1

24. Cobalt transport in via permease (no H+)
   Co2+ [periplasm] → Co2+ [cytosol]
   Genes: WP_028670917.1

25. Potassium transport in via proton symport (periplasm)
   H+ [periplasm] + Potassium [periplasm] → H+ [cytosol] + Potassium [cytosol]
   Genes: WP_028670887.1 or (WP_028670887.1 and WP_028670888.1)

26. Potassium transport out via proton antiport (periplasm)
   Potassium [cytosol] + H+ [periplasm] → H+ [cytosol] + Potassium [periplasm]
   Genes: WP_028671680.1 or WP_028671929.1 or WP_037337766.1 or WP_051207754.1

27. Nickle (Ni+2) transport out via proton antiport (periplasm)
   Nickel [cytosol] + H+ [periplasm] → H+ [cytosol] + Nickel [periplasm]
   Genes: WP_028670613.1

28. Nickel (+2) transport in via permease (no H+)
   Nickel [periplasm] → Nickel [cytosol]
   Genes: WP_028670917.1

29. Zinc (Zn+2) transport out via proton antiport (periplasm)
   Zinc [cytosol] + H+ [periplasm] → H+ [cytosol] + Zinc [periplasm]
   Genes: WP_028670613.1

30. Zinc (Zn+2) transport via ABC system (periplasm), EC 3.6.3.5
   ATP [cytosol] + H2O [cytosol] + Zinc [periplasm] → ADP [cytosol] + H+ [cytosol] + Phosphate [cytosol] + Zinc [cytosol]
   Genes: WP_028669675.1 and WP_028669676.1 and WP_037337509.1

Genes: WP_028670918.1, WP_051208120.1, WP_028670613.1, WP_028670917.1, WP_028671975.1, WP_028669517.1, WP_028669182.1, WP_028670837.1, WP_051207746.1, WP_028670887.1, WP_028670888.1, WP_028671680.1, WP_028671929.1, WP_037337766.1, WP_051207754.1, WP_084649355.1, WP_028670001.1, WP_028669915.1, WP_051207859.1, WP_028671013.1, WP_028669675.1, WP_028669676.1, WP_037337509.1